Organism: Micromonas commoda
Source: MapMan bin assignment (PLAZA 5.0)

Genes assigned to this bin (1):
- MCO05G321

MapMan bin: Protein biosynthesis > ribosome biogenesis > large ribosomal subunit (LSU) > LSU proteome > component RPL13
Identifier: 17.1.2.1.13
Parent bin: Protein biosynthesis > ribosome biogenesis > large ribosomal subunit (LSU) > LSU proteome
